One subsystem of Hypericibacter-adhaerens (paromita98/RECONSTRUCTION-OF-GENOME-SCALE-METABOLIC-MODEL), a genome-scale metabolic model of Hypericibacter adhaerens: 41 reactions and 32 genes.

- H+ + H2CO3 <-> H2O + CO2 in the cytosol. carbonate hydro-lyase (carbon-dioxide-forming) (EC 4.2.1.1), encoded by NZ_CP042582_1_2606575_2605394 and NZ_CP042582_1_2612794_2611769 and NZ_CP042582_1_2618575_2617184.
- 2 Acetyl-CoA <-> CoA + Acetoacetyl-CoA in the cytosol. Acetyl-CoA:acetyl-CoA C-acetyltransferase (EC 2.3.1.9), encoded by NZ_CP042582_1_2041346_2042512 or NZ_CP042582_1_4502421_4503593 or NZ_CP042582_1_4973079_4971922 or NZ_CP042582_1_5308661_5309782 or NZ_CP042582_1_709560_708397.
- NAD + (S)-3-Hydroxybutyryl-CoA <-> H+ + NADH + Acetoacetyl-CoA in the cytosol. (S)-3-Hydroxybutanoyl-CoA:NAD+ oxidoreductase (EC 1.1.1.35), encoded by NZ_CP042582_1_2038860_2039690 or NZ_CP042582_1_4930486_4931340.
- NADP + CoA + 3-Oxopropanoate <-> H+ + NADPH + Malonyl-CoA in the cytosol. 3-oxopropanoate:NADP+ oxidoreductase (CoA-malonylating) (EC 1.2.1.18), encoded by NZ_CP042582_1_1453642_1452203.
- L-methylmalonyl-CoA <-> Succinyl-CoA in the cytosol. (R)-Methylmalonyl-CoA CoA-carbonylmutase (EC 5.4.99.2), encoded by NZ_CP042582_1_4775130_4773013 or NZ_CP042582_1_4912796_4910910.
- H+ + NADPH + Succinyl-CoA <-> NADP + CoA + 4-Oxobutanoate in the cytosol. succinate-semialdehyde:NADP+ oxidoreductase (CoA-acylating) (EC 1.2.1.76), encoded by NZ_CP042582_1_2887931_2886738 or NZ_CP042582_1_5334145_5332811.
- Acetyl-CoA + Butyryl-CoA <-> CoA + 3-Oxohexanoyl-CoA in the cytosol. butanoyl-CoA:acetyl-CoA C-butanoyltransferase (EC 2.3.1.9, 2.3.1.16), encoded by NZ_CP042582_1_4502391_4503671 or NZ_CP042582_1_4973085_4971922.
- NAD + (S)-Hydroxyhexanoyl-CoA <-> H+ + NADH + 3-Oxohexanoyl-CoA in the cytosol. (S)-Hydroxyhexanoyl-CoA:NAD+ oxidoreductase (EC 1.1.1.35), encoded by NZ_CP042582_1_2038860_2039690 or NZ_CP042582_1_4930486_4931340.
- L-methylmalonyl-CoA <-> D-methylmalonyl-CoA in the cytosol. Methylmalonyl-CoA epimerase (EC 5.1.99.1), encoded by NZ_CP042582_1_2601987_2601586.
- (S)-3-Hydroxybutyryl-CoA <-> H2O + Crotonyl-CoA in the cytosol. (S)-3-Hydroxybutanoyl-CoA hydro-lyase (EC 4.2.1.55), encoded by NZ_CP042582_1_3232088_3231441 or NZ_CP042582_1_5069390_5068545.
- (R)-3-Hydroxybutanoyl-CoA <-> H2O + Crotonyl-CoA in the cytosol. (3R)-3-Hydroxybutanoyl-CoA hydro-lyase (EC 4.2.1.55), encoded by NZ_CP042582_1_3232088_3231441 or NZ_CP042582_1_5069390_5068545.
- H2O + H+ + Crotonyl-CoA <-> 3-Hydroxybutanoyl-CoA in the cytosol. rxn03874 (EC 4.2.1.55), encoded by NZ_CP042582_1_3232088_3231441 or NZ_CP042582_1_5069390_5068545.
- NAD + (S)-3-Hydroxyhexadecanoyl-CoA <-> H+ + NADH + 3-Oxopalmitoyl-CoA in the cytosol. (S)-3-Hydroxyhexadecanoyl-CoA:NAD+ oxidoreductase (EC 1.1.1.35), encoded by NZ_CP042582_1_2038860_2039690 or NZ_CP042582_1_4930486_4931340.
- NAD + (S)-3-Hydroxydodecanoyl-CoA <-> H+ + NADH + 3-Oxododecanoyl-CoA in the cytosol. (S)-3-Hydroxydodecanoyl-CoA:NAD+ oxidoreductase (EC 1.1.1.35), encoded by NZ_CP042582_1_2038860_2039690 or NZ_CP042582_1_4930486_4931340.
- NAD + (S)-Hydroxydecanoyl-CoA <-> H+ + NADH + 3-Oxodecanoyl-CoA in the cytosol. (S)-Hydroxydecanoyl-CoA:NAD+ oxidoreductase (EC 1.1.1.35), encoded by NZ_CP042582_1_2038860_2039690 or NZ_CP042582_1_4930486_4931340.
- NAD + (S)-Hydroxyoctanoyl-CoA <-> H+ + NADH + 3-Oxooctanoyl-CoA in the cytosol. (S)-Hydroxyoctanoyl-CoA:NAD+ oxidoreductase (EC 1.1.1.35), encoded by NZ_CP042582_1_2038860_2039690 or NZ_CP042582_1_4930486_4931340.
- NAD + 3alpha,7alpha,24-Trihydroxy-5beta-cholestanoyl-CoA <-> H+ + NADH + 3alpha,7alpha-Dihydroxy-5beta-24-oxocholestanoyl-CoA in the cytosol. 3alpha,7alpha,24-trihydroxy-5beta-cholestanoyl-CoA:NAD+ oxidoreductase (EC 1.1.1.35), encoded by NZ_CP042582_1_2038860_2039690 or NZ_CP042582_1_4930486_4931340.
- NAD + 3alpha,7alpha,12alpha,24-Tetrahydroxy-5beta-cholestanoyl-CoA <-> H+ + NADH + 3alpha,7alpha,12alpha-Trihydroxy-5beta-24-oxocholestanoyl-CoA in the cytosol. 3alpha,7alpha,12alpha,24-tetrahydroxy-5beta-cholestanoyl-CoA:NAD+ oxidoreductase (EC 1.1.1.35), encoded by NZ_CP042582_1_2038860_2039690 or NZ_CP042582_1_4930486_4931340.
- NAD + (24R,25R)-3alpha,7alpha,12alpha,24-Tetrahydroxy-5beta-cholestan-26- oyl-CoA <-> H+ + NADH + 3alpha,7alpha,12alpha-Trihydroxy-5beta-24-oxocholestanoyl-CoA in the cytosol. 3alpha,7alpha,12alpha,24-tetrahydroxy-5beta-cholestanoyl-CoA:NAD+ oxidoreductase (EC 1.1.1.35), encoded by NZ_CP042582_1_2038860_2039690 or NZ_CP042582_1_4930486_4931340.
- NAD + (Hydroxymethylphenyl)succinyl-CoA <-> H+ + NADH + Benzoylsuccinyl-CoA in the cytosol. (3S)-3-Hydroxyacyl-CoA:NAD+ oxidoreductase (EC 1.1.1.35), encoded by NZ_CP042582_1_2038860_2039690 or NZ_CP042582_1_4930486_4931340.
- H+ + NADH + 3-Oxoadipyl-CoA -> NAD + (3S)-3-Hydroxyadipyl-CoA in the cytosol. (S)-3-hydroxyacyl-CoA:NAD+ oxidoreductase (EC 1.1.1.35), encoded by NZ_CP042582_1_2038860_2039690 or NZ_CP042582_1_4930486_4931340.
- Acetyl-CoA + carboxybiotin -> Malonyl-CoA + BIOT in the cytosol. Acetyl-CoA carbon-dioxide ligase (EC 2.1.3.15), encoded by NZ_CP042582_1_224956_224120 and NZ_CP042582_1_4733786_4732839.
- NAD + (S)-3-Hydroxyacyl-CoA <-> H+ + NADH + 3-Oxoacyl-CoA in the cytosol. (3S)-3-Hydroxyacyl-CoA:NAD+ oxidoreductase (EC 1.1.1.35), encoded by NZ_CP042582_1_2038860_2039690 or NZ_CP042582_1_4930486_4931340.
- H+ + NADH + 3-Oxotetradecanoyl-CoA -> NAD + (S)-3-Hydroxytetradecanoyl-CoA in the cytosol. (S)-3-Hydroxytetradecanoyl-CoA:NAD+ oxidoreductase (EC 1.1.1.35), encoded by NZ_CP042582_1_2038860_2039690 or NZ_CP042582_1_4930486_4931340.
- NAD + 3-Hydroxy-OPC8-CoA <-> H+ + NADH + 3-Oxo-OPC8-CoA in the cytosol. rxn07680 (EC 1.1.1.35), encoded by NZ_CP042582_1_2038860_2039690 or NZ_CP042582_1_4930486_4931340.
- NAD + 3-Hydroxy-OPC6-CoA <-> H+ + NADH + 3-Oxo-OPC6-CoA in the cytosol. rxn07684 (EC 1.1.1.35), encoded by NZ_CP042582_1_2038860_2039690 or NZ_CP042582_1_4930486_4931340.
- NAD + 3-Hydroxy-OPC4-CoA <-> H+ + NADH + 3-Oxo-OPC4-CoA in the cytosol. rxn07688 (EC 1.1.1.35), encoded by NZ_CP042582_1_2038860_2039690 or NZ_CP042582_1_4930486_4931340.
- NAD + 3-Hydroxy-5-methylhex-4-enoyl-CoA <-> H+ + NADH + 5-Methyl-3-oxo-4-hexenoyl-CoA in the cytosol. 3-hydroxy-5-methylhex-4-enoyl-CoA:NAD+ oxidoreductase (EC 1.1.1.35), encoded by NZ_CP042582_1_2038860_2039690 or NZ_CP042582_1_4930486_4931340.
- NAD + (S)-3-Hydroxyoctadecanoyl-CoA -> H+ + NADH + 3-Oxostearoyl-CoA in the cytosol. 3-hydroxyacyl-CoA dehydrogenase (3-oxooctadecanoyl-CoA) (EC 1.1.1.35), encoded by NZ_CP042582_1_2038860_2039690 or NZ_CP042582_1_4930486_4931340.
- 4 H+ + ATP + H2CO3 + Butyryl-CoA -> Phosphate + ADP + Ethylmalonyl-CoA in the cytosol. butanoyl-CoA:carbon-dioxide ligase (ADP-forming) (EC 6.4.1.3), encoded by (NZ_CP042582_1_2110113_2111642 or NZ_CP042582_1_2123568_2125187) and NZ_CP042582_1_2112442_2114421.
- NAD + (2R)-3-hydroxy-2-methylpropanoate <-> H+ + NADH + (2S)-2-methyl-3-oxopropanoate in the cytosol. 3-Hydroxy-2-methylpropanoate:NAD+ oxidoreductase (EC 1.1.1.35), encoded by NZ_CP042582_1_2038860_2039690 or NZ_CP042582_1_3379405_3378527 or NZ_CP042582_1_4930486_4931340.
- ATP + CoA + 4-Hydroxybutanoate -> PPi + H+ + AMP + 4-Hydroxybutyryl-CoA in the cytosol. 4-hydroxybutyrate:CoA ligase (AMP-forming) (EC 6.2.1.40), encoded by NZ_CP042582_1_1995323_1993833 or NZ_CP042582_1_2421667_2423262.
- 4-Hydroxybutyryl-CoA -> H2O + 3-Butenoyl-CoA in the cytosol. 4-hydroxybutanoyl-CoA hydro-lyase (EC 4.2.1.120), no gene assigned.
- 4-Hydroxybutyryl-CoA -> H2O + Crotonyl-CoA in the cytosol. 4-hydroxybutanoyl-CoA dehydratase (EC 4.2.1.120), no gene assigned.
- H+ + NADPH + 3-Oxopropanoate -> NADP + Hydracrylic acid in the cytosol. 3-hydroxypropionate:NADP+ oxidoreductase (EC 1.1.1.298), no gene assigned.
- ATP + CoA + Hydracrylic acid -> PPi + AMP + 3-Hydroxypropanoyl-CoA in the cytosol. 3-hydroxypropionate:CoA ligase (AMP-forming) (EC 6.2.1.36), no gene assigned.
- 3-Hydroxypropanoyl-CoA <-> H2O + Acrylyl-CoA in the cytosol. 3-Hydroxypropionyl-CoA hydro-lyase (EC 4.2.1.17), encoded by NZ_CP042582_1_5863069_5863842.
- NADPH + Acrylyl-CoA -> NADP + Propionyl-CoA in the cytosol. propanoyl-CoA:NADP+ 2-oxidoreductase (EC 1.3.1.84), encoded by NZ_CP042582_1_4173093_4172146.
- ATP + H2CO3 + Propionyl-CoA -> Phosphate + H+ + ADP + D-methylmalonyl-CoA in the cytosol. Propanoyl-CoA:carbon-dioxide ligase (ADP-forming) (EC 6.4.1.3), encoded by (NZ_CP042582_1_2110113_2111642 or NZ_CP042582_1_2123568_2125187) and NZ_CP042582_1_2112442_2114421.
- ATP + H2CO3 + Holo-[carboxylase] -> Phosphate + H+ + ADP + Carboxybiotin-carboxyl-carrier protein in the cytosol. biotin-carboxyl-carrier-protein:carbon-dioxide ligase (ADP-forming) (EC 6.3.4.14), encoded by NZ_CP042582_1_1609267_1607930 or NZ_CP042582_1_2112442_2114421 or NZ_CP042582_1_742638_741307.
- Acetyl-CoA + Carboxybiotin-carboxyl-carrier protein -> Malonyl-CoA + Holo-[carboxylase] in the cytosol. Acetyl-CoA:carbon-dioxide ligase (ADP-forming) (EC 2.1.3.15), encoded by NZ_CP042582_1_224956_224120 and NZ_CP042582_1_4733786_4732839.

Subsystem: 3-hydroxypropanoate/4-hydroxybutanate cycle